FAD biosynthesis in Flavobacterium weaverense

Class: Cofactor biosynthesis. Proteins placed by automatic annotation (unreviewed entries).

Sub-pathway: FAD from FMN
Step 1 of 1: FAD synthase (EC 2.7.7.2); riboflavin kinase (EC 2.7.1.26). Genes: BC961_0857 (A0A3M0A085)
  FMN + ATP + H(+) = FAD + diphosphate [RHEA:17237]
  riboflavin + ATP = FMN + ADP + H(+) [RHEA:14357]
